Organism: Rhizophagus clarus. Proteins placed by automatic annotation (unreviewed entries).

Member: gluconokinase (EC 2.7.1.12). Genes: RclHR1_02930022 (A0A2Z6R4J8)
  D-gluconate + ATP = 6-phospho-D-gluconate + ADP + H(+) [RHEA:19433]

Pathway: D-gluconate degradation (carbohydrate acid metabolism) in Rhizophagus clarus.
